A KEGG organism pathway
Organism: Bos indicus (zebu cattle) (Eukaryotes > Animals > Mammals > Artiodactyla)
Projected from a reference pathway through KEGG orthologs, so not all of it need apply to this organism.

[Interactions and regulation (reference wiring, genes placed by orthology)]
Retinoate/9-cis-Retinoic acid has lost its interaction with RXRA/RXRB/RXRG.
The complex of RASSF1 + RASSF5 has lost its interaction with STK4.
109562627 [CDKN2A] has lost its interaction with the complex of CDK4/CDK6 + CCND1.
The complex of CDK4/CDK6 + CCND1 phosphorylates RB1.
KRAS activates RASSF1, PIK3CA group (PIK3CA, PIK3CB, PIK3CD, PIK3R3, PIK3R2, PIK3R1) and BRAF/RAF1/ARAF.
RASSF1 binds RASSF5.
RASSF1 has lost its interaction with CCND1.
PIK3CA group activates Phosphatidylinositol-3,4,5-trisphosphate.
Phosphatidylinositol-3,4,5-trisphosphate activates AKT3/AKT2 and PDPK1.
PDPK1 activates AKT3/AKT2 by phosphorylation.
AKT3/AKT2 inhibits BAD, CASP9 and FOXO3 by phosphorylation.
BRAF/RAF1/ARAF activates MAP2K1/MAP2K2 by phosphorylation.
MAP2K1/MAP2K2 activates MAPK1/MAPK3 by phosphorylation.
MAPK1/MAPK3 induces expression of CCND1.
E2F1/E2F2/E2F3 dissociates from RB1.
EGF activates EGFR and ERBB2.
ERBB2 activates GRB2 and PIK3CA/PIK3CB/PIK3CD.
ERBB2 activates PLCG1/PLCG2 by phosphorylation.
GRB2 activates SOS2/SOS1.
SOS2/SOS1 activates KRAS/NRAS/109560940 [HRAS].
KRAS/NRAS/109560940 [HRAS] activates BRAF/RAF1/ARAF.
PLCG1/PLCG2 activates Calcium cation and Diacylglycerol.
Diacylglycerol activates PRKCA/PRKCB/PRKCG.
PRKCA/PRKCB/PRKCG activates BRAF/RAF1/ARAF.
Calcium cation activates PRKCA/PRKCB/PRKCG.
PIK3CA/PIK3CB/PIK3CD activates Phosphatidylinositol-3,4,5-trisphosphate.
EGFR activates GRB2 and PIK3CA/PIK3CB/PIK3CD.
EGFR activates PLCG1/PLCG2 by phosphorylation.
TGFA activates EGFR and ERBB2.
HGF activates MET.
MET activates GRB2 and PIK3CA/PIK3CB/PIK3CD.
TP53 has lost its interaction with CDKN1A, GADD45A/GADD45B/GADD45G, BAX, BAK1, DDB2 and POLK.
EML4/ALK activates PIK3CA/PIK3CB/PIK3CD and JAK3.
EML4/ALK indirectly activates KRAS/NRAS/109560940 [HRAS].
JAK3 activates STAT3/STAT5B/109574089 [STAT5A] by phosphorylation.
KIF5A group (KIF5A, KIF5C, KIF5B, RET) is linked to KRAS/NRAS/109560940 [HRAS] (relation type not given).

[Genes]
PIK3CA (109557823): LOW QUALITY PROTEIN: phosphatidylinositol 4,5-bisphosphate 3-kinase catalytic subunit alpha isoform [K00922; EC 2.7.1.153]
PIK3CB (109559805): phosphatidylinositol 4,5-bisphosphate 3-kinase catalytic subunit beta isoform [K00922; EC 2.7.1.153]
PIK3CD (109570415): phosphatidylinositol 4,5-bisphosphate 3-kinase catalytic subunit delta isoform [K00922; EC 2.7.1.153]
PLCG1 (109567698): 1-phosphatidylinositol 4,5-bisphosphate phosphodiesterase gamma-1 [K01116; EC 3.1.4.11]
FHIT (109576333): bis(5'-adenosyl)-triphosphatase [K01522; EC 3.6.1.29]
CDK4 (109559308): cyclin-dependent kinase 4 [K02089; EC 2.7.11.22]
CDK6 (109558203): cyclin-dependent kinase 6 isoform X1 [K02091; EC 2.7.11.22]
BAD (109554386): bcl2-associated agonist of cell death [K02158]
BAX (109571778): apoptosis regulator BAX [K02159]
BAX (109571977): apoptosis regulator BAX [K02159]
PIK3R3 (109556345): phosphoinositide-3-kinase regulatory subunit alpha/beta/delta [K02649]
PIK3R2 (109561418): phosphatidylinositol 3-kinase regulatory subunit beta [K02649]
PIK3R1 (109574805): LOW QUALITY PROTEIN: phosphatidylinositol 3-kinase regulatory subunit alpha [K02649]
PRKCA (109573366): protein kinase C alpha type [K02677; EC 2.7.11.13]
109560940: GTPase HRas-like [K02833]
SOS2 (109564346): son of sevenless homolog 2 [K03099]
SOS1 (109566002): son of sevenless homolog 1 isoform X1 [K03099]
POLK (109564642): DNA polymerase kappa isoform X1 [K03511; EC 2.7.7.7]
EGF (109559983): LOW QUALITY PROTEIN: pro-epidermal growth factor [K04357]
EGFR (109576048): epidermal growth factor receptor [K04361; EC 2.7.10.1]
GRB2 (109574040): growth factor receptor-bound protein 2 [K04364]
BRAF (109557698): serine/threonine-protein kinase B-raf isoform X1 [K04365; EC 2.7.11.1]
RAF1 (109576053): LOW QUALITY PROTEIN: RAF proto-oncogene serine/threonine-protein kinase [K04366; EC 2.7.11.1]
MAP2K1 (109564697): dual specificity mitogen-activated protein kinase kinase 1 isoform X1 [K04368; EC 2.7.12.2]
MAP2K2 (109561751): dual specificity mitogen-activated protein kinase kinase 2 [K04369; EC 2.7.12.2]
MAPK1 (109570973): mitogen-activated protein kinase 1 [K04371; EC 2.7.11.24]
MAPK3 (109578667): mitogen-activated protein kinase 3 [K04371; EC 2.7.11.24]
CASP9 (109570433): caspase-9 [K04399; EC 3.4.22.62]
GADD45A (109556176): growth arrest and DNA damage-inducible protein GADD45 alpha [K04402]
GADD45B (109561788): growth arrest and DNA damage-inducible protein GADD45 beta [K04402]
GADD45G (109563283): growth arrest and DNA damage-inducible protein GADD45 gamma [K04402]
STK4 (109567475): serine/threonine-protein kinase 4 [K04411]
TP53 (109574238): cellular tumor antigen p53 [K04451]
AKT3 (109570286): RAC-gamma serine/threonine-protein kinase isoform X1 [K04456; EC 2.7.11.1]
AKT2 (109572496): RAC-beta serine/threonine-protein kinase [K04456; EC 2.7.11.1]
CCND1 (109554439): G1/S-specific cyclin-D1 [K04503]
STAT3 (109573817): signal transducer and activator of transcription 3 isoform X1 [K04692]
ERBB2 (109573971): LOW QUALITY PROTEIN: receptor tyrosine-protein kinase erbB-2 [K05083; EC 2.7.10.1]
MET (109557411): LOW QUALITY PROTEIN: hepatocyte growth factor receptor [K05099; EC 2.7.10.1]
ALK (109565582): ALK tyrosine kinase receptor [K05119; EC 2.7.10.1]
RET (109553788): LOW QUALITY PROTEIN: proto-oncogene tyrosine-protein kinase receptor Ret [K05126; EC 2.7.10.1]
HGF (109557878): hepatocyte growth factor [K05460]
PLCG2 (109572707): 1-phosphatidylinositol 4,5-bisphosphate phosphodiesterase gamma-2 isoform X1 [K05859; EC 3.1.4.11]
PDPK1 (109578066): 3-phosphoinositide-dependent protein kinase 1 [K06276; EC 2.7.11.1]
RB1 (109566987): retinoblastoma-associated protein [K06618]
E2F3 (109577245): transcription factor E2F3 [K06620]
109562627: cyclin-dependent kinase inhibitor 2A [K06621]
CDKN1A (109577247): cyclin-dependent kinase inhibitor 1 isoform X1 [K06625]
KRAS (109559581): GTPase KRas isoform X1 [K07827]
NRAS (109555890): GTPase NRas [K07828]
RASSF5 (109570657): ras association domain-containing protein 5 isoform X1 [K08015]
RXRA (109566619): retinoic acid receptor RXR-alpha [K08524]
RXRB (109576548): retinoic acid receptor RXR-beta [K08525]
RXRG (109577828): retinoic acid receptor RXR-gamma isoform X1 [K08526]
TGFA (109565956): protransforming growth factor alpha isoform X1 [K08774]
ARAF (109555027): serine/threonine-protein kinase A-Raf isoform X1 [K08845; EC 2.7.11.1]
E2F2 (109576116): transcription factor E2F2 [K09389]
FOXO3 (109563845): LOW QUALITY PROTEIN: forkhead box protein O3 [K09408]
RASSF1 (109576291): ras association domain-containing protein 1 [K09850]
DDB2 (109569541): DNA damage-binding protein 2 isoform X1 [K10140]
KIF5A (109559319): kinesin heavy chain [K10396; EC 5.6.1.3]
KIF5C (109567916): kinesin heavy chain [K10396; EC 5.6.1.3]
KIF5B (109567994): kinesin-1 heavy chain isoform X1 [K10396; EC 5.6.1.3]
JAK3 (109561426): tyrosine-protein kinase JAK3 [K11218; EC 2.7.10.2]
109574089: signal transducer and activator of transcription 5A-like [K11223]
STAT5B (109573773): signal transducer and activator of transcription 5B isoform X1 [K11224]
BAK1 (109577301): bcl-2 homologous antagonist/killer [K14021]
EML4 (109566017): echinoderm microtubule-associated protein-like 4 isoform X1 [K15420]
E2F1 (109567683): transcription factor E2F1 [K17454]
PRKCB (109578560): protein kinase C beta type isoform X1 [K19662; EC 2.7.11.13]
PRKCG (109572998): protein kinase C gamma type [K19663; EC 2.7.11.13]

Name of this pathway: Non-small cell lung cancer - Bos indicus (zebu cattle)
KEGG pathway biu05223
Class: Human Diseases > Cancer: specific types
